Fatty acid biosynthesis in Lonepinella koalarum

Class: Lipid metabolism. Proteins placed by automatic annotation (unreviewed entries).

Member: enoyl-[acyl-carrier-protein] reductase (NADH) (EC 1.3.1.9). Genes: EV692_1099 (A0A4R1KX21)
  a 2,3-saturated acyl-[ACP] + NAD(+) = a (2E)-enoyl-[ACP] + NADH + H(+) [RHEA:10240]
Member: beta-ketoacyl-[acyl-carrier-protein] synthase III (EC 2.3.1.180). Genes: fabH (EV692_1464, A0A4R1KWD9)
  malonyl-[ACP] + acetyl-CoA + H(+) = 3-oxobutanoyl-[ACP] + CO2 + CoA [RHEA:12080]
Member: 3-hydroxyacyl-[acyl-carrier-protein] dehydratase (EC 4.2.1.59); trans-2-decenoyl-[acyl-carrier-protein] isomerase (EC 5.3.3.14). Genes: fabA (EV692_0695, A0A4R1L0R5)
  a (3R)-hydroxyacyl-[ACP] = a (2E)-enoyl-[ACP] + H2O [RHEA:13097]
  (3R)-hydroxydecanoyl-[ACP] = (2E)-decenoyl-[ACP] + H2O [RHEA:41860]
  (2E)-decenoyl-[ACP] = (3Z)-decenoyl-[ACP] [RHEA:23568]
Member: 3-oxoacyl-[acyl-carrier-protein] reductase (EC 1.1.1.100). Genes: EV692_1462 (A0A4R1KYB9)
  a (3R)-hydroxyacyl-[ACP] + NADP(+) = a 3-oxoacyl-[ACP] + NADPH + H(+) [RHEA:17397]
Member: beta-ketoacyl-[acyl-carrier-protein] synthase I (EC 2.3.1.41). Genes: EV692_1126 (A0A4R1KX36)
  a fatty acyl-[ACP] + malonyl-[ACP] + H(+) = a 3-oxoacyl-[ACP] + holo-[ACP] + CO2 [RHEA:22836]
  (3Z)-decenoyl-[ACP] + malonyl-[ACP] + H(+) = 3-oxo-(5Z)-dodecenoyl-[ACP] + holo-[ACP] + CO2 [RHEA:54940]
Other members. Genes: EV692_1389 (A0A4V2PU80), acpP (EV692_1459, A0A4V2PU92)
